Organism: Cryptococcus gattii WM276. Proteins placed by automatic annotation (unreviewed entries).

Sub-pathway: UDP-alpha-D-xylose from UDP-alpha-D-glucuronate
Step 1 of 1: UDP-glucuronate decarboxylase (EC 4.1.1.35). Genes: CGB_G3260C (E6R9F2)
  UDP-alpha-D-glucuronate + H(+) = UDP-alpha-D-xylose + CO2 [RHEA:23916]

Pathway: UDP-alpha-D-xylose biosynthesis (nucleotide-sugar biosynthesis) in Cryptococcus gattii WM276.
